Organism: Chitinophaga arvensicola. Proteins placed by automatic annotation (unreviewed entries).

Sub-pathway: (R)-pantoate from 3-methyl-2-oxobutanoate
Step 1 of 2: 3-methyl-2-oxobutanoate hydroxymethyltransferase (EC 2.1.2.11). Genes: panB (SAMN04488122_3734, A0A1I0S5E8)
  (6R)-5,10-methylene-5,6,7,8-tetrahydrofolate + 3-methyl-2-oxobutanoate + H2O = 2-dehydropantoate + (6S)-5,6,7,8-tetrahydrofolate [RHEA:11824]

Sub-pathway: beta-alanine from L-aspartate
Step 1 of 1: aspartate 1-decarboxylase (EC 4.1.1.11). Genes: panD (SAMN04488122_3738, A0A1I0S5E5)
  L-aspartate + H(+) = beta-alanine + CO2 [RHEA:19497]

Sub-pathway: (R)-pantothenate from (R)-pantoate and beta-alanine
Step 1 of 1: pantoate--beta-alanine ligase (AMP-forming) (EC 6.3.2.1). Genes: panC (SAMN04488122_3739, A0A1I0S5T7)
  (R)-pantoate + beta-alanine + ATP = (R)-pantothenate + AMP + diphosphate + H(+) [RHEA:10912]

Pathway: (R)-pantothenate biosynthesis (cofactor biosynthesis) in Chitinophaga arvensicola.
